Protein lipoylation via endogenous pathway in Stutzerimonas stutzeri ATCC 17588 = LMG 11199

Class: Protein modification. Proteins placed by automatic annotation (unreviewed entries).

Sub-pathway: protein N(6)-(lipoyl)lysine from octanoyl-[acyl-carrier-protein]
Step 1 of 2: lipoyl(octanoyl) transferase (EC 2.3.1.181). Genes: lipB (PSTAB_3730, F8H2F5)
  octanoyl-[ACP] + L-lysyl-[protein] = N(6)-octanoyl-L-lysyl-[protein] + holo-[ACP] + H(+) [RHEA:17665]
Step 2 of 2: lipoyl synthase (EC 2.8.1.8). Genes: lipA (PSTAB_3729, F8H2F4)
  [[Fe-S] cluster scaffold protein carrying a second [4Fe-4S](2+) cluster] + N(6)-octanoyl-L-lysyl-[protein] + 2 oxidized [2Fe-2S]-[ferredoxin] + 2 S-adenosyl-L-methionine + 4 H(+) = [[Fe-S] cluster scaffold protein] + N(6)-[(R)-dihydrolipoyl]-L-lysyl-[protein] + 4 Fe(3+) + 2 hydrogen sulfide + 2 5'-deoxyadenosine + 2 L-methionine + 2 reduced [2Fe-2S]-[ferredoxin] [RHEA:16585]
